EMBL GEMs Pseudorhodoplanes sinuspersici RIPI110: Transport
Organism: Pseudorhodoplanes sinuspersici RIPI110
55 reactions and 59 genes.
The model file names no subsystems; reactions are grouped by the subsystem or pathway that their identifiers have in BiGG, VMH, KEGG or MetaCyc, so a group may be only a fragment of its pathway.

1. 2 Phosphoglycolate transport inout via proton symport (2PGLYCt6)
   H+ [extracellular space] + 2-Phosphoglycolate [extracellular space] <-> 2-Phosphoglycolate [cytosol] + H+ [cytosol]

2. Guanosine 3  phsophate transport inout via proton symport (3GMPt6)
   3'-GMP [extracellular space] + H+ [extracellular space] <-> H+ [cytosol] + 3'-GMP [cytosol]

3. Acetoin transport via ABC system (ACTNabc)
   ATP [cytosol] + H2O [cytosol] + R Acetoin [extracellular space] -> ADP [cytosol] + H+ [cytosol] + Phosphate [cytosol] + R Acetoin [cytosol]

4. L-alanine transport via ABC system (ALAabc)
   ATP [cytosol] + H2O [cytosol] + L-Alanine [extracellular space] -> ADP [cytosol] + L-Alanine [cytosol] + H+ [cytosol] + Phosphate [cytosol]
   Genes: (WP_086086021.1 and WP_086086022.1 and WP_086086023.1 and WP_086088189.1 and WP_086091340.1) or (WP_086087124.1 and WP_086089062.1 and WP_086089564.1 and WP_086089565.1 and WP_086091543.1)

5. Beta Alanine transport in via proton symport (BALAt2r)
   Beta-Alanine [extracellular space] + H+ [extracellular space] -> Beta-Alanine [cytosol] + H+ [cytosol]

6. Cadminum transport out via antiport (CD2t4)
   Cadmium [cytosol] + H+ [extracellular space] + Potassium [extracellular space] -> H+ [cytosol] + Potassium [cytosol] + Cadmium [extracellular space]
   Genes: WP_086086274.1

7. Choline transport via ABC system (CHLabc)
   ATP [cytosol] + H2O [cytosol] + Choline [extracellular space] -> ADP [cytosol] + Choline [cytosol] + H+ [cytosol] + Phosphate [cytosol]
   Genes: WP_086088586.1 and WP_086088587.1

8. Choline sulfate transport in via ABC system (CHOLSabc_1)
   ATP [cytosol] + H2O [cytosol] + Choline sulfate [extracellular space] -> ADP [cytosol] + H+ [cytosol] + Phosphate [cytosol] + Choline sulfate [cytosol]

9. Citrate transport in via Ni complex (CITt12)
   Citrate [extracellular space] + H+ [extracellular space] + Nickel [extracellular space] -> Citrate [cytosol] + H+ [cytosol] + Nickel [cytosol]

10. L-carnitine transport via ABC system (CRNabc)
   ATP [cytosol] + H2O [cytosol] + L-Carnitine [extracellular space] -> ADP [cytosol] + L-Carnitine [cytosol] + H+ [cytosol] + Phosphate [cytosol]
   Genes: WP_086088586.1 and WP_086088587.1

11. Chromate transport out via proton antiport (CRO4t3)
   H+ [extracellular space] + Chromate [cytosol] -> H+ [cytosol] + Chromate [extracellular space]
   Genes: WP_086086777.1 or WP_086087490.1

12. Copper export via ATPase (Cut1), EC 3.6.3.4
   ATP [cytosol] + Cu2+ [cytosol] + H2O [cytosol] -> ADP [cytosol] + H+ [cytosol] + Phosphate [cytosol] + Cu2+ [extracellular space]
   Genes: WP_086089462.1

13. Cytidine transport in via proton symport (CYTDt2)
   Cytidine [extracellular space] + H+ [extracellular space] -> Cytidine [cytosol] + H+ [cytosol]
   Genes: WP_086089615.1

14. Diacetyl transport out via proton antiport (DACTt3)
   H+ [extracellular space] + Diacetyl [cytosol] -> H+ [cytosol] + Diacetyl [extracellular space]

15. Iron (II) transport via ABC system (FE2abc)
   ATP [cytosol] + H2O [cytosol] + Fe2+ [extracellular space] -> ADP [cytosol] + Fe2+ [cytosol] + H+ [cytosol] + Phosphate [cytosol]
   Genes: WP_086087759.1 and WP_086089694.1

16. Iron (III) transport via ABC system (FE3abc), EC 3.6.3.30
   ATP [cytosol] + H2O [cytosol] + Fe3+ [extracellular space] -> ADP [cytosol] + Fe3+ [cytosol] + H+ [cytosol] + Phosphate [cytosol]
   Genes: (WP_086087759.1 and WP_086089694.1) or (WP_086086457.1 and WP_086086458.1 and WP_086086459.1) or (WP_086086457.1 and WP_086086459.1 and WP_086091344.1)

17. D-fructose transport via PEP:Pyr PTS (FRUpts)
   Phosphoenolpyruvate [cytosol] + D-Fructose [extracellular space] -> D-Fructose 1-phosphate [cytosol] + Pyruvate [cytosol]
   Genes: WP_086090875.1 or (WP_086086975.1 and WP_086087238.1 and WP_086087854.1)

18. L-glutamate transport via ABC system (GLUabc), EC 3.6.3.21
   ATP [cytosol] + H2O [cytosol] + L-Glutamate [extracellular space] -> ADP [cytosol] + L-Glutamate [cytosol] + H+ [cytosol] + Phosphate [cytosol]
   Genes: WP_086089709.1 and WP_086089711.1

19. Glycine transport via ABC system (GLYabcpp)
   ATP [cytosol] + H2O [cytosol] + Glycine [periplasm] -> ADP [cytosol] + Glycine [cytosol] + H+ [cytosol] + Phosphate [cytosol]
   Genes: WP_086086178.1 and WP_086090241.1 and WP_086090242.1 and WP_086090243.1

20. Glycine betaine transport via ABC system (GLYBabc)
   ATP [cytosol] + H2O [cytosol] + Glycine betaine [extracellular space] -> ADP [cytosol] + Glycine betaine [cytosol] + H+ [cytosol] + Phosphate [cytosol]
   Genes: WP_086088586.1 and WP_086088587.1

21. Sn-Glycerol 3-phosphate transport via ABC system (GLYC3Pabc), EC 3.6.3.20
   ATP [cytosol] + H2O [cytosol] + Glycerol 3-phosphate [extracellular space] -> ADP [cytosol] + Glycerol 3-phosphate [cytosol] + H+ [cytosol] + Phosphate [cytosol]
   Genes: WP_086086133.1 and WP_086086134.1 and WP_086088057.1

22. Hexanesulfonate transport via ABC system (HEXSabc)
   ATP [cytosol] + H2O [cytosol] + Hexanesulfonate [extracellular space] -> ADP [cytosol] + H+ [cytosol] + Phosphate [cytosol] + Hexanesulfonate [cytosol]
   Genes: WP_086087821.1 and WP_086091168.1 and WP_086091228.1

23. Mercury transport (HGt)
   Hg2+ [extracellular space] <-> Hg2+ [cytosol]

24. L histidine reversible transport via proton symport (HISt2r)
   H+ [extracellular space] + L-Histidine [extracellular space] <-> H+ [cytosol] + L-Histidine [cytosol]
   Genes: WP_086088935.1

25. L-isoleucine transport via ABC system (ILEabc)
   ATP [cytosol] + H2O [cytosol] + L-Isoleucine [extracellular space] -> ADP [cytosol] + H+ [cytosol] + L-Isoleucine [cytosol] + Phosphate [cytosol]
   Genes: (WP_086086021.1 and WP_086086022.1 and WP_086086023.1 and WP_086088189.1 and WP_086091340.1) or (WP_086087124.1 and WP_086089062.1 and WP_086089564.1 and WP_086089565.1 and WP_086091543.1)

26. Cysteate transport via ABC system (LCYSTabc)
   ATP [cytosol] + H2O [cytosol] + L-Cysteate [extracellular space] -> ADP [cytosol] + H+ [cytosol] + Phosphate [cytosol] + L-Cysteate [cytosol]
   Genes: WP_086087821.1 and WP_086091168.1 and WP_086091228.1

27. L-leucine transport via ABC system (LEUabc)
   ATP [cytosol] + H2O [cytosol] + L-Leucine [extracellular space] -> ADP [cytosol] + H+ [cytosol] + L-Leucine [cytosol] + Phosphate [cytosol]
   Genes: (WP_086086021.1 and WP_086086022.1 and WP_086086023.1 and WP_086088189.1 and WP_086091340.1) or (WP_086087124.1 and WP_086089062.1 and WP_086089564.1 and WP_086089565.1 and WP_086091543.1) or (WP_086089062.1 and WP_086089564.1 and WP_086089565.1 and WP_086091069.1 and WP_086091543.1)

28. L LACt3 (L_LACt3)
   L-Lactate [cytosol] + H+ [extracellular space] -> H+ [cytosol] + L-Lactate [extracellular space]
   Genes: WP_086090062.1

29. L lysine transport out via proton antiport reversible (LYSt3r)
   L-Lysine [cytosol] + H+ [extracellular space] -> H+ [cytosol] + L-Lysine [extracellular space]
   Genes: WP_086088469.1

30. Malate transport via diffusion (periplasm to cytosol) (MALtpp)
   H+ [periplasm] + L-Malate [periplasm] <-> H+ [cytosol] + L-Malate [cytosol]

31. Magnesium transport in/out via permease (no H+) (MGt5)
   Magnesium [extracellular space] -> Magnesium [cytosol]
   Genes: WP_086088862.1 or WP_086089817.1

32. Manganese transport in via proton symport (MNt2)
   H+ [extracellular space] + Mn2+ [extracellular space] -> H+ [cytosol] + Mn2+ [cytosol]
   Genes: WP_086088394.1

33. Methanesulfonate transport via ABC system (MSO3abc)
   ATP [cytosol] + H2O [cytosol] + Methanesulfonate [extracellular space] -> ADP [cytosol] + H+ [cytosol] + Methanesulfonate [cytosol] + Phosphate [cytosol]
   Genes: WP_086087821.1 and WP_086091168.1 and WP_086091228.1

34. Sodium proton antiporter (H:NA is 2) (NAt3_2)
   Sodium [cytosol] + 2 H+ [extracellular space] -> 2 H+ [cytosol] + Sodium [extracellular space]
   Genes: WP_086086226.1

35. O-antigen unit (O5) translocase (OAO5t3pp)
   H+ [periplasm] + Undecaprenyl diphosphate galactose-rhamnose-mannose-abequose-acetyl [cytosol] -> H+ [cytosol] + Undecaprenyl diphosphate galactose-rhamnose-mannose-abequose-acetyl [periplasm]

36. O-antigen unit (O5) translocase (OAO5t3ex)
   Undecaprenyl diphosphate galactose-rhamnose-mannose-abequose-acetyl [periplasm] -> Undecaprenyl diphosphate galactose-rhamnose-mannose-abequose-acetyl [extracellular space]

37. PACt2r
   H+ [extracellular space] + Phenylacetic acid [extracellular space] <-> H+ [cytosol] + Phenylacetic acid [cytosol]

38. Pdima translocase (PDIMAT)
   Phthiocerol dimycocerosate A (Mtb) [cytosol] -> Phthiocerol dimycocerosate A (Mtb) [extracellular space]

39. Phosphate transport via ABC system (PIabc), EC 3.6.3.27
   ATP [cytosol] + H2O [cytosol] + Phosphate [extracellular space] -> ADP [cytosol] + H+ [cytosol] + 2 Phosphate [cytosol]
   Genes: WP_086087082.1

40. Phosphate transport in/out via three Na+ symporter (PIt7)
   3 Sodium [extracellular space] + Phosphate [extracellular space] -> 3 Sodium [cytosol] + Phosphate [cytosol]
   Genes: WP_086088007.1

41. L-proline transport via ABC system (PROabc)
   ATP [cytosol] + H2O [cytosol] + L-Proline [extracellular space] -> ADP [cytosol] + H+ [cytosol] + Phosphate [cytosol] + L-Proline [cytosol]
   Genes: WP_086088586.1 and WP_086088587.1

42. Putrescine transport via ABC system (PTRCabc), EC 3.6.3.31
   ATP [cytosol] + H2O [cytosol] + Putrescine [extracellular space] -> ADP [cytosol] + H+ [cytosol] + Phosphate [cytosol] + Putrescine [cytosol]
   Genes: WP_086086720.1 and WP_086086722.1 and WP_086086724.1 and WP_086089538.1

43. Agmatine/putrescine antiporter (periplasm) (AGMPTRCtpp)
   Putrescine [cytosol] + Agmatine [periplasm] <-> Agmatine [cytosol] + Putrescine [periplasm]
   Genes: WP_086089341.1

44. SKMt2
   H+ [extracellular space] + Shikimate [extracellular space] <-> H+ [cytosol] + Shikimate [cytosol]
   Genes: WP_086087664.1

45. Sulfate transport in via proton symport (SO4t2)
   H+ [extracellular space] + Sulfate [extracellular space] -> H+ [cytosol] + Sulfate [cytosol]
   Genes: WP_086087335.1 or WP_086087940.1 or WP_086091290.1

46. Sulfur diffusion (St)
   Sulfur [extracellular space] <-> Sulfur [cytosol]
   Genes: none (spontaneous)

47. Tartrate/succinate antiporter (TARTRt7)
   Succinate [cytosol] + L-tartrate [extracellular space] <-> L-tartrate [cytosol] + Succinate [extracellular space]

48. Taurine transport via ABC system (TAURabc), EC 3.6.3.36
   ATP [cytosol] + H2O [cytosol] + Taurine [extracellular space] -> ADP [cytosol] + H+ [cytosol] + Phosphate [cytosol] + Taurine [cytosol]
   Genes: WP_086087821.1 and WP_086091168.1 and WP_086091228.1

49. Thymidine transport in via proton symport (THMDt2)
   H+ [extracellular space] + Thymidine [extracellular space] -> H+ [cytosol] + Thymidine [cytosol]
   Genes: WP_086089615.1

50. Thymine transport inout via proton symport (THMt6)
   H+ [extracellular space] + Thymine [extracellular space] <-> H+ [cytosol] + Thymine [cytosol]

51. Urate permease (URATEt_1)
   H+ [extracellular space] + Urate [extracellular space] <-> H+ [cytosol] + Urate [cytosol]
   Genes: WP_086088339.1

52. L-valine transport via ABC system (VALabc)
   ATP [cytosol] + H2O [cytosol] + L-Valine [extracellular space] -> ADP [cytosol] + H+ [cytosol] + Phosphate [cytosol] + L-Valine [cytosol]
   Genes: (WP_086086021.1 and WP_086086022.1 and WP_086086023.1 and WP_086088189.1 and WP_086091340.1) or (WP_086087124.1 and WP_086089062.1 and WP_086089564.1 and WP_086089565.1 and WP_086091543.1)

53. Xanthine transport in via proton symport (XANt2)
   H+ [extracellular space] + Xanthine [extracellular space] -> H+ [cytosol] + Xanthine [cytosol]
   Genes: WP_086088339.1

54. Citrate transport in via Zn complex (CITt15)
   Citrate [extracellular space] + H+ [extracellular space] + Zinc [extracellular space] -> Citrate [cytosol] + H+ [cytosol] + Zinc [cytosol]

55. Zinc transport out via antiport (ZN2t4)
   Zinc [cytosol] + H+ [extracellular space] + Potassium [extracellular space] -> H+ [cytosol] + Potassium [cytosol] + Zinc [extracellular space]
   Genes: WP_086086274.1